MapMan bin: Multi-process regulation > pyrophosphate homeostasis > cytosolic pyrophosphatase
Species: Gossypium hirsutum
Database: MapMan bin assignment (PLAZA 5.0)
Identifier: 27.6.1
Parent bin: Multi-process regulation > pyrophosphate homeostasis

Genes assigned to this bin (12):
- Gohir.A04G079900
- Gohir.A07G133800
- Gohir.A08G123100
- Gohir.A09G158600
- Gohir.A12G063800
- Gohir.A12G117700
- Gohir.D04G119200
- Gohir.D07G138500
- Gohir.D08G144500
- Gohir.D09G154000
- Gohir.D12G063700
- Gohir.D12G121300
